Pathway: C5-Branched dibasic acid metabolism - Pasteurella multocida ATCC 43137
KEGG pathway pmul00660
Organism: Pasteurella multocida ATCC 43137 (Prokaryotes > Bacteria > other Gammaproteobacteria > Pasteurella)
Projected from a reference pathway through KEGG orthologs, so not all of it need apply to this organism.
Class: Metabolism > Carbohydrate metabolism

[Isoleucine biosynthesis, pyruvate => 2-oxobutanoate (module M00535, partly present)]
(1) Pyruvate => (R)-2-Methylmalate. Reaction R07399. No gene is listed for this step.
(2) (R)-2-Methylmalate <=> 2-Methylmaleate. (R)-2-Methylmalate <=> 2-Methylmaleate + H2O (R03896, EC 4.2.1.35). Catalysed by 3-isopropylmalate/(R)-2-methylmalate dehydratase large subunit: leuC (DR93_2138); 3-isopropylmalate/(R)-2-methylmalate dehydratase small subunit: leuD (DR93_2139).
(3) 2-Methylmaleate <=> D-erythro-3-Methylmalate. 2-Methylmaleate + H2O <=> D-erythro-3-Methylmalate (R03898, EC 4.2.1.35). Catalysed by 3-isopropylmalate/(R)-2-methylmalate dehydratase large subunit: leuC; 3-isopropylmalate/(R)-2-methylmalate dehydratase small subunit: leuD.
(4) D-erythro-3-Methylmalate <=> 2-Oxobutanoate. 2-Oxobutanoate + CO2 + NADH + H+ <=> D-erythro-3-Methylmalate + NAD+ (R00994, EC 1.1.1.85). Catalysed by 3-isopropylmalate dehydrogenase: leuB (DR93_2137).

[Further reactions]
* Pyruvate => (S)-2-Acetolactate. (S)-2-Acetolactate + CO2 <=> 2 Pyruvate (R00226, EC 2.2.1.6). Catalysed by acetolactate synthase I/II/III large subunit: ilvB (DR93_479), ilvB (DR93_1711); acetolactate synthase I/III small subunit: ilvN (DR93_1710); acetolactate synthase II small subunit: ilvM (DR93_478).
* Itaconate <=> Itaconyl-CoA. ATP + Itaconate + CoA <=> ADP + Orthophosphate + Itaconyl-CoA (R02404, EC 6.2.1.5). Catalysed by succinyl-CoA synthetase alpha subunit: sucD (DR93_1779); succinyl-CoA synthetase beta subunit: sucC (DR93_1780).
